Organism: Zoysia japonica ssp. nagirizaki
Source: MapMan bin assignment (PLAZA 5.0)

Subgroup 1 (4):
Zjn_sc00128.1.g00850.1.cf.mkhc, Zjn_sc00009.1.g07120.1.cf.mkhc, Zjn_sc00040.1.g04780.1.cf.mkhc, Zjn_sc00038.1.g02610.1.cf.mkhc

Subgroup 2 (14):
Zjn_sc00071.1.g02870.1.am.mk, Zjn_sc00027.1.g02970.1.sm.mkhc, Zjn_sc00012.1.g01640.1.sm.mkhc, Zjn_sc00018.1.g01450.1.sm.mkhc, Zjn_sc00047.1.g00270.1.sm.mkhc, Zjn_sc00026.1.g00130.1.am.mkhc, Zjn_sc00013.1.g06490.1.sm.mkhc, Zjn_sc00012.1.g02720.1.am.mkhc, Zjn_sc00004.1.g06520.1.sm.mkhc, Zjn_sc00029.1.g03530.1.sm.mkhc, Zjn_sc00017.1.g03210.1.sm.mkhc, Zjn_sc00027.1.g01850.1.am.mk, Zjn_sc00015.1.g05790.1.sm.mkhc, Zjn_sc00078.1.g00610.1.sm.mkhc

Nucleotide exchange factor (1):
Zjn_sc00013.1.g08760.1.sm.mkhc

Nucleotide exchange factor (4):
Zjn_sc00009.1.g07660.1.am.mkhc Zjn_sc00078.1.g02450.1.am.mk Zjn_sc00122.1.g01190.1.am.mk Zjn_sc00023.1.g03530.1.am.mk

MapMan bin: Protein homeostasis > protein quality control > cytosolic  Hsp70 chaperone system
Identifier: 19.1.5
Parent bin: Protein homeostasis > protein quality control
Child terms with annotated genes: Protein homeostasis > protein quality control > cytosolic  Hsp70 chaperone system > chaperone (Hsp70) (4); Protein homeostasis > protein quality control > cytosolic  Hsp70 chaperone system > co-chaperone (Hsp40) (14); Protein homeostasis > protein quality control > cytosolic  Hsp70 chaperone system > nucleotide exchange factor (FES1) (1); Protein homeostasis > protein quality control > cytosolic  Hsp70 chaperone system > nucleotide exchange factor (BAG) (4)
